One subsystem of phaeogem Undaria pinnatifida, a genome-scale metabolic model of Undaria pinnatifida: 3 reactions and 7 genes.

reaction | equation | compartment | EC | gene rule | PMID
Nicotinate D-ribonucleotide:pyrophosphate phosphoribosyltransferase | nicotinate + 5-phospho-α-D-ribose 1-diphosphate + ATP + H2O → β-nicotinate D-ribonucleotide + diphosphate + ADP + phosphate | cytosol | - | (UNPIN0761CG0110 and UNPIN1887CG0010) or (UNPIN0761CG0120) or (UNPIN0761CG0120 and UNPIN0761CG0110 and UNPIN1887CG0010) | -
ATP:nicotinamide-nucleotide adenylyltransferase | β-nicotinate D-ribonucleotide + ATP + H+ → nicotinate adenine dinucleotide + diphosphate | cytosol | - | (UNPIN0175CG0090) or (UNPIN0912CG0020) or (UNPIN0639CG0120) | -
Deamido-NAD+:L-glutamine amido-ligase (AMP-forming) | ATP + nicotinate adenine dinucleotide + L-glutamine + H2O → H+ + L-glutamate + AMP + diphosphate + NAD+ | cytosol | - | UNPIN0002CG0460 | -

Genes: UNPIN0002CG0460, UNPIN0175CG0090, UNPIN0912CG0020, UNPIN0639CG0120, UNPIN0761CG0110, UNPIN1887CG0010, UNPIN0761CG0120

Subsystem: NAD salvage pathway V (PNC V cycle)